Organism: Cellulomonas denverensis. Proteins placed by automatic annotation (unreviewed entries).

Sub-pathway: IMP from 5-formamido-1-(5-phospho-D-ribosyl)imidazole-4-carboxamide
Step 1 of 1: IMP cyclohydrolase (EC 3.5.4.10); phosphoribosylaminoimidazolecarboxamide formyltransferase (EC 2.1.2.3). Genes: purH (HGA03_17865, A0A7X6KYV1)
  IMP + H2O = 5-formamido-1-(5-phospho-D-ribosyl)imidazole-4-carboxamide [RHEA:18445]
  (6R)-10-formyltetrahydrofolate + 5-amino-1-(5-phospho-beta-D-ribosyl)imidazole-4-carboxamide = 5-formamido-1-(5-phospho-D-ribosyl)imidazole-4-carboxamide + (6S)-5,6,7,8-tetrahydrofolate [RHEA:22192]

Sub-pathway: N(1)-(5-phospho-D-ribosyl)glycinamide from 5-phospho-alpha-D-ribose 1-diphosphate
Step 1 of 2: amidophosphoribosyltransferase (EC 2.4.2.14). Genes: purF (HGA03_09960, A0A7X6KVZ4)
  5-phospho-beta-D-ribosylamine + L-glutamate + diphosphate = 5-phospho-alpha-D-ribose 1-diphosphate + L-glutamine + H2O [RHEA:14905]
Step 2 of 2: phosphoribosylamine--glycine ligase (EC 6.3.4.13). Genes: purD (HGA03_10135, A0A7X6QZ97)
  5-phospho-beta-D-ribosylamine + glycine + ATP = N(1)-(5-phospho-beta-D-ribosyl)glycinamide + ADP + phosphate + H(+) [RHEA:17453]

Sub-pathway: N(2)-formyl-N(1)-(5-phospho-D-ribosyl)glycinamide from N(1)-(5-phospho-D-ribosyl)glycinamide (10-formyl THF route)
Step 1 of 1: phosphoribosylglycinamide formyltransferase 1 (EC 2.1.2.2). Genes: purN (HGA03_17860, A0A7X6KYH3)
  N(1)-(5-phospho-beta-D-ribosyl)glycinamide + (6R)-10-formyltetrahydrofolate = N(2)-formyl-N(1)-(5-phospho-beta-D-ribosyl)glycinamide + (6S)-5,6,7,8-tetrahydrofolate + H(+) [RHEA:15053]

Sub-pathway: 5-amino-1-(5-phospho-D-ribosyl)imidazole from N(2)-formyl-N(1)-(5-phospho-D-ribosyl)glycinamide
Step 1 of 2: phosphoribosylformylglycinamidine synthase (EC 6.3.5.3). Genes: purS (HGA03_10105, A0A7X6KVQ9), purL (HGA03_09980, A0A7X6QZA5)
  N(2)-formyl-N(1)-(5-phospho-beta-D-ribosyl)glycinamide + L-glutamine + ATP + H2O = 2-formamido-N(1)-(5-O-phospho-beta-D-ribosyl)acetamidine + L-glutamate + ADP + phosphate + H(+) [RHEA:17129]
Step 1 of 2: phosphoribosylformylglycinamidine synthase (EC 6.3.5.3); glutaminase (EC 3.5.1.2). Genes: purQ (HGA03_10100, A0A7X6KVG2)
  N(2)-formyl-N(1)-(5-phospho-beta-D-ribosyl)glycinamide + L-glutamine + ATP + H2O = 2-formamido-N(1)-(5-O-phospho-beta-D-ribosyl)acetamidine + L-glutamate + ADP + phosphate + H(+) [RHEA:17129]
  L-glutamine + H2O = L-glutamate + NH4(+) [RHEA:15889]
Step 2 of 2: phosphoribosylformylglycinamidine cyclo-ligase (EC 6.3.3.1). Genes: purM (HGA03_09955, A0A7X6KVN8)
  2-formamido-N(1)-(5-O-phospho-beta-D-ribosyl)acetamidine + ATP = 5-amino-1-(5-phospho-beta-D-ribosyl)imidazole + ADP + phosphate + H(+) [RHEA:23032]

Sub-pathway: 5-amino-1-(5-phospho-D-ribosyl)imidazole-4-carboxylate from 5-amino-1-(5-phospho-D-ribosyl)imidazole (N5-CAIR route)
Step 1 of 2: 5-(carboxyamino)imidazole ribonucleotide synthase (EC 6.3.4.18). Genes: purK (HGA03_07430, A0A7X6KV00)
  5-amino-1-(5-phospho-beta-D-ribosyl)imidazole + hydrogencarbonate + ATP = 5-carboxyamino-1-(5-phospho-D-ribosyl)imidazole + ADP + phosphate + 2 H(+) [RHEA:19317]
Step 2 of 2: 5-(carboxyamino)imidazole ribonucleotide mutase (EC 5.4.99.18). Genes: purE (HGA03_07435, A0A7X6KUI6)
  5-carboxyamino-1-(5-phospho-D-ribosyl)imidazole + H(+) = 5-amino-1-(5-phospho-D-ribosyl)imidazole-4-carboxylate [RHEA:13193]

Sub-pathway: 5-amino-1-(5-phospho-D-ribosyl)imidazole-4-carboxamide from 5-amino-1-(5-phospho-D-ribosyl)imidazole-4-carboxylate
Step 1 of 2: phosphoribosylaminoimidazolesuccinocarboxamide synthase (EC 6.3.2.6). Genes: purC (HGA03_10125, A0A7X6QZE3)
  5-amino-1-(5-phospho-D-ribosyl)imidazole-4-carboxylate + L-aspartate + ATP = (2S)-2-[5-amino-1-(5-phospho-beta-D-ribosyl)imidazole-4-carboxamido]succinate + ADP + phosphate + 2 H(+) [RHEA:22628]
Step 2 of 2: adenylosuccinate lyase (EC 4.3.2.2). Genes: purB (HGA03_18145, A0A7X6KYM0)
  (2S)-2-[5-amino-1-(5-phospho-beta-D-ribosyl)imidazole-4-carboxamido]succinate = 5-amino-1-(5-phospho-beta-D-ribosyl)imidazole-4-carboxamide + fumarate [RHEA:23920]
  N(6)-(1,2-dicarboxyethyl)-AMP = fumarate + AMP [RHEA:16853]

Sub-pathway: formate from 10-formyl-5,6,7,8-tetrahydrofolate
Step 1 of 1: formyltetrahydrofolate deformylase (EC 3.5.1.10). Genes: purU (HGA03_17920, A0A7X6KYJ1)
  (6R)-10-formyltetrahydrofolate + H2O = (6S)-5,6,7,8-tetrahydrofolate + formate + H(+) [RHEA:19833]

Pathway: IMP biosynthesis via de novo pathway (purine metabolism) in Cellulomonas denverensis.
